Carbon fixation pathways in prokaryotes - Dermabacter vaginalis
KEGG pathway dva00720
Organism: Dermabacter vaginalis (Prokaryotes > Bacteria > Actinomycetota > Dermabacter)
Derived from the reference map by orthology, which does not show that the pathway is active here.
Only part of this genome's gene assignments is listed here.
Class: Metabolism > Energy metabolism

[Phosphate acetyltransferase-acetate kinase pathway, acetyl-CoA => acetate (module M00579, complete in this genome)]
Step 1: Acetyl-CoA <=> Acetyl phosphate. Acetyl-CoA + Orthophosphate <=> CoA + Acetyl phosphate (R00230, EC 2.3.1.8). Catalysed by phosphate acetyltransferase: DAD186_03730.
Step 2: Acetyl phosphate <=> Acetate. ATP + Acetate <=> ADP + Acetyl phosphate (R00315, EC 2.7.2.1). Catalysed by acetate kinase: DAD186_03720.

[Further reactions]
* Fumarate <=> (S)-Malate. (S)-Malate <=> Fumarate + H2O (R01082, EC 4.2.1.2). Catalysed by fumarate hydratase, class II: DAD186_06050.
* Pyruvate => Phosphoenolpyruvate. ATP + Pyruvate + Orthophosphate <=> AMP + Phosphoenolpyruvate + Diphosphate (R00206, EC 2.7.9.1). Catalysed by pyruvate, orthophosphate dikinase: DAD186_18440.
* Phosphoenolpyruvate => Oxaloacetate. Orthophosphate + Oxaloacetate <=> H2O + Phosphoenolpyruvate + CO2 (R00345, EC 4.1.1.31). Catalysed by phosphoenolpyruvate carboxylase: DAD186_19590.
* Succinate => Succinyl-CoA. ATP + Succinate + CoA <=> ADP + Orthophosphate + Succinyl-CoA (R00405, EC 6.2.1.5). Catalysed by succinyl-CoA synthetase alpha subunit: DAD186_04190; succinyl-CoA synthetase beta subunit: DAD186_04180.
* 2-Oxoglutarate => Isocitrate. Isocitrate + NADP+ <=> 2-Oxoglutarate + CO2 + NADPH + H+ (R00267, EC 1.1.1.42). Catalysed by isocitrate dehydrogenase: DAD186_06990.
* Isocitrate => cis-Aconitate. Isocitrate <=> cis-Aconitate + H2O (R01900, EC 4.2.1.3). Catalysed by aconitate hydratase: DAD186_11930.
* cis-Aconitate => Citrate. Citrate <=> cis-Aconitate + H2O (R01325, EC 4.2.1.3). Catalysed by aconitate hydratase: DAD186_11930.
* Formate + Tetrahydrofolate => 10-Formyltetrahydrofolate. Tetrahydrofolate + Formate + ATP <=> ADP + Orthophosphate + 10-Formyltetrahydrofolate (R00943, EC 6.3.4.3). Catalysed by formate--tetrahydrofolate ligase: DAD186_18060.
* 10-Formyltetrahydrofolate => 5,10-Methenyltetrahydrofolate. 5,10-Methenyltetrahydrofolate + H2O <=> 10-Formyltetrahydrofolate + H+ (R01655, EC 3.5.4.9). Catalysed by methylenetetrahydrofolate dehydrogenase (NADP+) / methenyltetrahydrofolate cyclohydrolase: DAD186_15570.
* 5,10-Methenyltetrahydrofolate => 5,10-Methylenetetrahydrofolate. 5,10-Methylenetetrahydrofolate + NADP+ <=> 5,10-Methenyltetrahydrofolate + NADPH (R01220, EC 1.5.1.5). Catalysed by methylenetetrahydrofolate dehydrogenase (NADP+) / methenyltetrahydrofolate cyclohydrolase: DAD186_15570.

[Modules complete in this genome]
* Phosphate acetyltransferase-acetate kinase pathway, acetyl-CoA => acetate (M00579)
